A KEGG organism pathway
Organism: Candidatus Reidiella endopervernicosa (Prokaryotes > Bacteria > other Gammaproteobacteria > Reidiella)
Derived from the reference map by orthology, which does not show that the pathway is active here.

Genes:
  HUE57_04200: undecaprenyl-phosphate alpha-N-acetylglucosaminyl 1-phosphate transferase [K02851; EC 2.7.8.33, 2.7.8.35]

This pathway is O-Antigen repeat unit biosynthesis - Candidatus Reidiella endopervernicosa.
KEGG pathway rev00542
Class: Metabolism > Glycan biosynthesis and metabolism
